One subsystem of EMBL GEMs Mycobacterium lepromatosis Mx1 22A, a genome-scale metabolic model of Mycobacterium lepromatosis Mx1 22A: 11 reactions and 14 genes.
The model file names no subsystems; reactions are grouped by the subsystem or pathway that their identifiers have in BiGG, VMH, KEGG or MetaCyc, so a group may be only a fragment of its pathway.

- CoA + S Succinyldihydrolipoamide -> Succinyl-CoA + Dihydrolipoamide in the cytosol. Oxoglutarate dehydrogenase (dihydrolipoamide S-succinyltransferase) (EC 2.3.1.61), encoded by WP_045842748.1.
- ATP + CoA + Succinate <-> ADP + Phosphate + Succinyl-CoA in the cytosol. Succinyl-CoA synthetase (ADP-forming) (EC 6.2.1.5), encoded by WP_045842284.1 and WP_045842285.1.
- Fumarate + Menaquinol 8 -> Menaquinone 8 + Succinate in the cytosol. Fumarate reductase, encoded by (WP_045842650.1 and WP_045842651.1 and WP_045842652.1 and WP_082082316.1) or (WP_045842651.1 and WP_045842652.1 and WP_050039386.1 and WP_082082316.1).
- 2-Demethylmenaquinol 8 + Fumarate -> 2-Demethylmenaquinone 8 + Succinate in the cytosol. Fumarate reductase (EC 1.3.99.1), encoded by (WP_045842650.1 and WP_045842651.1 and WP_045842652.1 and WP_082082316.1) or (WP_045842651.1 and WP_045842652.1 and WP_050039386.1 and WP_082082316.1).
- Fumarate + H2O <-> L-Malate in the cytosol. Fumarase (EC 4.2.1.2), encoded by WP_045843513.1.
- L-Malate + NAD+ <-> H+ + NADH + Oxaloacetate in the cytosol. Malate dehydrogenase (EC 1.1.1.37), encoded by WP_045842896.1.
- Acetyl-CoA + H2O + Oxaloacetate -> Citrate + CoA + H+ in the cytosol. Citrate synthase (EC 2.3.3.3), encoded by WP_045843614.1.
- Citrate <-> Isocitrate in the cytosol. Aconitase (EC 4.2.1.3), encoded by WP_045843414.1.
- Isocitrate + NADP+ <-> 2-Oxoglutarate + CO2 + NADPH in the cytosol. Isocitrate dehydrogenase (NADP) (EC 1.1.1.42), encoded by WP_045843998.1.
- 2-Oxoglutarate + H+ -> CO2 + Succinic semialdehyde in the cytosol. 2 oxoglutarate decarboxylase (EC 4.1.1.71), encoded by WP_045842901.1.
- FADH2 + Fumarate -> FAD + Succinate in the cytosol. Succinate dehydrogenase (EC 1.3.5.1), encoded by (WP_045842650.1 and WP_045842651.1 and WP_045842652.1 and WP_082082316.1) or (WP_045842651.1 and WP_045842652.1 and WP_050039386.1 and WP_082082316.1).

Genes: WP_045843414.1, WP_045842748.1, WP_045843614.1, WP_045842650.1, WP_045842651.1, WP_045842652.1, WP_082082316.1, WP_050039386.1, WP_045843513.1, WP_045843998.1, WP_045842896.1, WP_045842901.1, WP_045842284.1, WP_045842285.1

Subsystem: Citric Acid Cycle